L-valine degradation in Sinorhizobium americanum

Class: Amino-acid degradation. Proteins placed by automatic annotation (unreviewed entries).

Member: 3-hydroxyisobutyrate dehydrogenase (EC 1.1.1.31). Genes: mmsB (SAMCFNEI73_pC0551, A0A1L3LW32)
  3-hydroxy-2-methylpropanoate + NAD(+) = 2-methyl-3-oxopropanoate + NADH + H(+) [RHEA:17681]
